Pathway: Glycosphingolipid biosynthesis - ganglio series - Varroa jacobsoni
KEGG pathway vja00604
Organism: Varroa jacobsoni (Eukaryotes > Animals > other Arthropods > Chelicerates)
Derived from the reference map by orthology, which does not show that the pathway is active here.
Class: Metabolism > Glycan biosynthesis and metabolism

Reactions:
GA2 => Asialo-GM1. UDP-D-galactose + GA2 <=> UDP + Asialo-GM1 (R05956, EC 2.4.1.62). Catalysed by ganglioside galactosyltransferase: 111273729, 111266965.
GM2 => GM1. UDP-D-galactose + GM2 <=> UDP + GM1 (R05941, EC 2.4.1.62). Catalysed by ganglioside galactosyltransferase: 111273729, 111266965.
GM1 => GM2. GM1 + H2O <=> GM2 + D-Galactose (R06010, EC 3.2.1.23). Catalysed by beta-galactosidase: Ect3 (111260075).
GM2 => GM3. GM2 + H2O <=> GM3 + N-Acetyl-D-galactosamine (R06004, EC 3.2.1.52). Catalysed by hexosaminidase: 111263267, 111272378.
GD2 => GD1b. UDP-D-galactose + GD2 <=> UDP + GD1b (R05948, EC 2.4.1.62). Catalysed by ganglioside galactosyltransferase: 111273729, 111266965.
GT2 => GT1c. UDP-D-galactose + GT2 <=> UDP + GT1c (R05953, EC 2.4.1.62). Catalysed by ganglioside galactosyltransferase: 111273729, 111266965.

Other genes on the map:
111262790: acetyl-coenzyme A transporter 1-like isoform X1 [K03372; EC 2.3.1.-]
